One subsystem of AGORA2 Pseudomonas fluorescens UK4, a genome-scale metabolic model of Pseudomonas fluorescens UK4, version 2.01: 9 reactions and 7 genes.
Reactions are grouped by the subsystem they have in other AGORA2 strains.

- H2O + 1D-myo-inositol 1-phosphate(2-) -> myo-inositol + phosphate in the cytoplasm. Myo-Inositol 1-Phosphatase (EC 3.1.3.25), encoded by Pseudomonas_fluorescens_UK4__.RAST.CDS.4686. Rhea 27673; KEGG R01185; MetaNetX MNXR101570.
- myo-inositol + NAD+ -> 2-Inosose + H+ + NADH in the cytoplasm. inositol 2 dehydrogenase (EC 1.1.1.18), encoded by Pseudomonas_fluorescens_UK4__.RAST.CDS.85 or Pseudomonas_fluorescens_UK4__.RAST.CDS.202. MetaNetX MNXR3109.
- 2-Inosose -> D-2,3-Diketo 4-deoxy-epi-inositol + H2O in the cytoplasm. 2-Inosose dehydratase (EC 4.2.1.44), encoded by Pseudomonas_fluorescens_UK4__.RAST.CDS.81. MetaNetX MNXR73960.
- D-2,3-Diketo 4-deoxy-epi-inositol + H2O -> 2-deoxy-5-keto-D-gluconic acid + H+ in the cytoplasm. D-2,3-Diketo 4-deoxy-epi-inositol dehydratase (EC 3.7.1), encoded by Pseudomonas_fluorescens_UK4__.RAST.CDS.83. MetaNetX MNXR87216.
- 5-Deoxy glucuronic acid <-> 2-deoxy-5-keto-D-gluconic acid in the cytoplasm. 5-deoxy-glucuronate isomerase (EC 5.3.1.-) (EC 5.3.1.30), encoded by Pseudomonas_fluorescens_UK4__.RAST.CDS.82. MetaNetX MNXR18179.
- ATP + 2-deoxy-5-keto-D-gluconic acid -> ADP + 6-phosphonato-5-dehydro-2-deoxy-D-gluconate(3-) + H+ in the cytoplasm. 2-Deoxy-5-Keto-D-gluconate kinase (EC 2.7.1.92), encoded by Pseudomonas_fluorescens_UK4__.RAST.CDS.82 and Pseudomonas_fluorescens_UK4__.RAST.CDS.80. MetaNetX MNXR8291.
- D-2,3-Diketo 4-deoxy-epi-inositol + H2O -> 5-Deoxy glucuronic acid + H+ in the cytoplasm. D-2,3-Dikety 4-deoxy-epi-inisitol dehydratase (EC 3.7.1.22), encoded by Pseudomonas_fluorescens_UK4__.RAST.CDS.83. MetaNetX MNXR75503.
- H2O + 1D-myo-inositol 3-phosphate(2-) -> myo-inositol + phosphate in the cytoplasm. Myo-Inositol 3-Phosphatase (EC 3.1.3.25), encoded by Pseudomonas_fluorescens_UK4__.RAST.CDS.4686. Rhea 30742; KEGG R01187; MetaNetX MNXR101574.
- H2O + 1D-myo-inositol 4-phosphate(2-) -> myo-inositol + phosphate in the cytoplasm. Myo-Inositol 4-Phosphatase (EC 3.1.3.25), encoded by Pseudomonas_fluorescens_UK4__.RAST.CDS.4686. Rhea 30738; KEGG R01186; MetaNetX MNXR101579.

Subsystem: Inositol phosphate metabolism